Tricarboxylic acid cycle in Zophobihabitans entericus

Class: Carbohydrate metabolism. Proteins placed by automatic annotation (unreviewed entries).

Sub-pathway: isocitrate from oxaloacetate
Step 1 of 2: citrate synthase (unknown stereospecificity) (EC 2.3.3.16); citrate (Si)-synthase (EC 2.3.3.1). Genes: IPMB12_07865 (A0A6G9IBJ5)
  oxaloacetate + acetyl-CoA + H2O = citrate + CoA + H(+) [RHEA:16845]
Step 2 of 2: aconitate hydratase (EC 4.2.1.3). Genes: IPMB12_07855 (A0A6G9ID23)
  citrate = D-threo-isocitrate [RHEA:10336]

Sub-pathway: succinate from succinyl-CoA (ligase route)
Step 1 of 1: succinate--CoA ligase (ADP-forming) (EC 6.2.1.5); succinate--CoA ligase (GDP-forming) (EC 6.2.1.4). Genes: sucC (IPMB12_07945, A0A6G9IBL4), sucD (IPMB12_07950, A0A6G9ICS0)
  succinate + ATP + CoA = succinyl-CoA + ADP + phosphate [RHEA:17661]
  GTP + succinate + CoA = succinyl-CoA + GDP + phosphate [RHEA:22120]
